7-cyano-7-deazaguanine biosynthesis in Pedobacter nutrimenti

Class: Purine metabolism. Proteins placed by automatic annotation (unreviewed entries).

Member: 6-carboxytetrahydropterin synthase (EC 4.1.2.50). Genes: B0O44_107131 (A0A318U9B3), B0O44_102170 (A0A318UKC4)
  7,8-dihydroneopterin 3'-triphosphate + H2O = 6-carboxy-5,6,7,8-tetrahydropterin + triphosphate + acetaldehyde + 2 H(+) [RHEA:27966]
Member: 7-carboxy-7-deazaguanine synthase (EC 4.3.99.3). Genes: queE (B0O44_101389, A0A318UKK5)
  6-carboxy-5,6,7,8-tetrahydropterin + H(+) = 7-carboxy-7-carbaguanine + NH4(+) [RHEA:27974]
